One subsystem of EMBL GEMs Lactobacillus mellifer Bin4, a genome-scale metabolic model of Lactobacillus mellifer Bin4: 33 reactions and 13 genes.
The model file names no subsystems; reactions are grouped by the subsystem or pathway that their identifiers have in BiGG, VMH, KEGG or MetaCyc, so a group may be only a fragment of its pathway.

- 4-Aminobutanoate [extracellular space] + H+ [extracellular space] ⇌ 4-Aminobutanoate [cytosol] + H+ [cytosol]. 4 aminobutyrate reversible transport in via proton symport, encoded by WP_084616688.1.
- Acetaldehyde [extracellular space] ⇌ Acetaldehyde [cytosol]. Acetaldehyde reversible transport, spontaneous (no gene).
- D Arabinose [extracellular space] ⇌ D Arabinose [cytosol]. D arabinose reversible transport, no gene assigned.
- L-Arginine [extracellular space] + H+ [extracellular space] → L-Arginine [cytosol] + H+ [cytosol]. L arganine reversible transport via proton symport, encoded by WP_046317565.1.
- Butyrate (n-C4:0) [extracellular space] + H+ [extracellular space] ⇌ Butyrate (n-C4:0) [cytosol] + H+ [cytosol]. Butyrate transport via proton symport, reversible, no gene assigned.
- Benzoate [extracellular space] ⇌ Benzoate [cytosol]. Benzoate transport (diffusion), spontaneous (no gene).
- Choline [extracellular space] + H+ [extracellular space] ⇌ Choline [cytosol] + H+ [cytosol]. Choline transport via proton symport, no gene assigned.
- CO2 [extracellular space] ⇌ CO2 [cytosol]. CO2 transporter via diffusion, spontaneous (no gene).
- Cytidine [extracellular space] + Sodium [extracellular space] → Cytidine [cytosol] + Sodium [cytosol]. Cytidine transport in via sodium symport, no gene assigned.
- ATP [cytosol] + H2O [cytosol] + Deoxyribose [extracellular space] → ADP [cytosol] + H+ [cytosol] + Phosphate [cytosol] + Deoxyribose [cytosol]. Deoxyribose transport via ABC system, no gene assigned.
- D-Glyceraldehyde [extracellular space] ⇌ D-Glyceraldehyde [cytosol]. Glyceraldehyde facilitated diffusion, no gene assigned.
- Glycine [extracellular space] + H+ [extracellular space] ⇌ Glycine [cytosol] + H+ [cytosol]. Glycine reversible transport via proton symport, encoded by WP_084616689.1 or WP_084616714.1.
- Guanine [extracellular space] + H+ [extracellular space] → Guanine [cytosol] + H+ [cytosol]. Guanine reversible transport via proton symport, encoded by WP_046317819.1.
- H2O [extracellular space] ⇌ H2O [cytosol]. H2O transport via diffusion, spontaneous (no gene).
- Hydrogen sulfide [extracellular space] ⇌ Hydrogen sulfide [cytosol]. H2St, spontaneous (no gene).
- H+ [extracellular space] + Hypoxanthine [extracellular space] → H+ [cytosol] + Hypoxanthine [cytosol]. Hypoxanthine reversible transport via proton symport, encoded by WP_046317819.1.
- H+ [extracellular space] + L-Idonate [extracellular space] ⇌ H+ [cytosol] + L-Idonate [cytosol]. L-idonate transport via proton symport, reversible (EC 3.6.3), encoded by WP_046315156.1.
- H+ [extracellular space] + Potassium [extracellular space] → H+ [cytosol] + Potassium [cytosol]. Potassium reversible transport  via proton symport, encoded by WP_046315678.1.
- H+ [extracellular space] + L-Lysine [extracellular space] → H+ [cytosol] + L-Lysine [cytosol]. L lysine reversible transport via proton symport, encoded by WP_084616722.1.
- 2 Sodium [cytosol] + 3 H+ [extracellular space] → 3 H+ [cytosol] + 2 Sodium [extracellular space]. Sodium proton antiporter (H:NA is 1.5), encoded by WP_046317893.1.
- Nicotinamide [extracellular space] → Nicotinamide [cytosol]. Nicotinamide acid uptake, no gene assigned.
- Ammonium [extracellular space] ⇌ Ammonium [cytosol]. Ammonia reversible transport, spontaneous (no gene).
- NMN [extracellular space] → NMN [cytosol]. NMN permease, no gene assigned.
- H2O [cytosol] + NMN [extracellular space] → H+ [cytosol] + Nicotinamide [cytosol] + Alpha-D-Ribose 5-phosphate [cytosol]. NMN transport via NMN glycohydrolase (EC 3.2.2.14), no gene assigned.
- O2 [extracellular space] ⇌ O2 [cytosol]. O2 transport  diffusion, spontaneous (no gene).
- Ornithine [cytosol] + Putrescine [extracellular space] ⇌ Putrescine [cytosol] + Ornithine [extracellular space]. Putrescine/ornithine antiporter, encoded by WP_052725195.1.
- Spermidine [cytosol] + H+ [extracellular space] → H+ [cytosol] + Spermidine [extracellular space]. Spermidine transport out via proton antiport, encoded by WP_046315827.1.
- H+ [extracellular space] + Succinate [extracellular space] ⇌ H+ [cytosol] + Succinate [cytosol]. Succinate transport via proton symport, encoded by WP_084616622.1.
- H+ [extracellular space] + Thiamin [extracellular space] → H+ [cytosol] + Thiamin [cytosol]. Thiamine transport in via proton symport, no gene assigned.
- Xanthine [extracellular space] ⇌ Xanthine [cytosol]. Xanthine reversible transport, encoded by WP_046315197.1.
- H+ [extracellular space] + Xanthosine [extracellular space] ⇌ H+ [cytosol] + Xanthosine [cytosol]. Xanthosine transport in via proton symport, no gene assigned.
- 2-Oxoglutarate [cytosol] + L-Malate [extracellular space] ⇌ L-Malate [cytosol] + 2-Oxoglutarate [extracellular space]. Alpha ketoglutaratemalate transporter, encoded by WP_084616622.1.
- 2-Oxoglutarate [extracellular space] + H+ [extracellular space] ⇌ 2-Oxoglutarate [cytosol] + H+ [cytosol]. 2 oxoglutarate reversible transport via symport, encoded by WP_084616622.1.

Subsystem: Transport, extracellular